A KEGG organism pathway
Organism: Streptococcus intermedius JTH08 (Prokaryotes > Bacteria > Bacilli > Streptococcus)
The steps and any description are KEGG's general ones. This genome's genes are matched to them by orthology.

Interactions and regulation (reference wiring, genes placed by orthology):
* D-Glucose is linked to SCIM_1235 [crr] (relation type not given).
* SCIM_1235 [crr] is linked to D-Glucose 6-phosphate (relation type not given).
* D-Mannose is linked to the complex of manN/SCIM_0048 [manZ] + manM/SCIM_0047 [manY]/SCIM_1458 [manY] + manL/SCIM_0049 [manXa] (relation type not given).
* The complex of manN/SCIM_0048 [manZ] + manM/SCIM_0047 [manY]/SCIM_1458 [manY] + manL/SCIM_0049 [manXa] is linked to D-Mannose 6-phosphate (relation type not given).
* fruB is linked to beta-D-Fructose 1,6-bisphosphate (relation type not given).
* Maltose/D-Glucose is linked to the complex of SCIM_1566 [malX] + SCIM_1235 [crr] (relation type not given).
* The complex of SCIM_1566 [malX] + SCIM_1235 [crr] is linked to Maltose 6'-phosphate/D-Glucose 6-phosphate (relation type not given).
* Sucrose is linked to scrA/SCIM_0073 [scrA] (relation type not given).
* scrA/SCIM_0073 [scrA] is linked to Sucrose 6-phosphate (relation type not given).
* Arbutin/Salicin/Cellobiose is linked to SCIM_1235 [crr] (relation type not given).
* SCIM_1235 [crr] is linked to Arbutin 6-phosphate/Salicin 6-phosphate/6-Phospho-beta-D-glucosyl-(1,4)-D-glucose (relation type not given).
* N-Acetyl-D-galactosamine is linked to the complex of SCIM_1353 [agaV] + SCIM_1351 [agaE] + SCIM_1352 [agaW] + SCIM_1355 [agaF]/SCIM_1460 [agaF] (relation type not given).
* The complex of SCIM_1353 [agaV] + SCIM_1351 [agaE] + SCIM_1352 [agaW] + SCIM_1355 [agaF]/SCIM_1460 [agaF] is linked to N-Acetyl-D-galactosamine 6-phosphate (relation type not given).
* D-Galactosamine is linked to SCIM_1355 [agaF]/SCIM_1460 [agaF] (relation type not given).
* SCIM_1355 [agaF]/SCIM_1460 [agaF] is linked to D-Galactosamine 6-phosphate (relation type not given).
* alpha,alpha-Trehalose is linked to the complex of pttB + SCIM_1235 [crr] (relation type not given).
* The complex of pttB + SCIM_1235 [crr] is linked to alpha,alpha'-Trehalose 6-phosphate (relation type not given).
* N-Acetylmuramate is linked to SCIM_1235 [crr] (relation type not given).
* SCIM_1235 [crr] is linked to N-Acetylmuramic acid 6-phosphate (relation type not given).
* Lactose is linked to the complex of lacE + lacF (relation type not given).
* The complex of lacE + lacF is linked to Lactose 6'-phosphate (relation type not given).
* Ascorbate is linked to the complex of SCIM_1485 [ulaA] + SCIM_1484 [ulaC] (relation type not given).
* The complex of SCIM_1485 [ulaA] + SCIM_1484 [ulaC] is linked to L-Ascorbate 6-phosphate (relation type not given).
* D-Galactose is linked to the complex of SCIM_1147 [gatB] + SCIM_1146 [gatC] + SCIM_1148 [gatA] (relation type not given).
* The complex of SCIM_1147 [gatB] + SCIM_1146 [gatC] + SCIM_1148 [gatA] is linked to D-Galactose 6-phosphate (relation type not given).
* Cellobiose/Chitobiose is linked to the complex of SCIM_1307 [celB] group (SCIM_1307 [celB], SCIM_0942 [celB], SCIM_0521 [celB], SCIM_0561 [celB], SCIM_0214 [celB]) + ptcB/SCIM_0517 [celA]/SCIM_0560 [celA] + SCIM_0519 [celC]/SCIM_0559 [celC]/SCIM_0218 [celC] (relation type not given).
* The complex of SCIM_1307 [celB] group + ptcB/SCIM_0517 [celA]/SCIM_0560 [celA] + SCIM_0519 [celC]/SCIM_0559 [celC]/SCIM_0218 [celC] is linked to N,N'-Diacetylchitobiose 6'-phosphate/6-Phospho-beta-D-glucosyl-(1,4)-D-glucose (relation type not given).

Genes:
* SCIM_0590: phosphoenolpyruvate/sugar-specific PTS system enzyme I [K08483; EC 2.7.3.9]
* SCIM_1235: glucose-specific PTS system IIABC components [K02777; EC 2.7.1.-]
* SCIM_1566: conserved hypothetical protein [K02791; EC 2.7.1.199, 2.7.1.208]
* ptsG (SCIM_1234): glucose-specific PTS system IIABC component [K20108; EC 2.7.1.208]
* SCIM_0073: conserved hypothetical protein [K02810; EC 2.7.1.211]
* scrA (SCIM_1317): sugar specific PTS system IIC components [K02810; EC 2.7.1.211]
* pttB (SCIM_0421): trehalose-specific PTS system IIABC component [K02819; EC 2.7.1.201]
* lacF (SCIM_1142): lactose-specific PTS system IIA component [K02786; EC 2.7.1.207]
* lacE (SCIM_1141): lactose-specific PTS system IIBC component [K02788; EC 2.7.1.207]
* SCIM_0519: PTS system IIA component [K02759; EC 2.7.1.196, 2.7.1.205]
* SCIM_0559: cellobiose-specific PTS system IIA component [K02759; EC 2.7.1.196, 2.7.1.205]
* SCIM_0218: lactose/cellobiose-specific PTS system IIA subunit homolog [K02759; EC 2.7.1.196, 2.7.1.205]
* SCIM_0517: sugar-specific PTS system EII component [K02760; EC 2.7.1.196, 2.7.1.205]
* SCIM_0560: cellobiose-specific PTS system IIB component [K02760; EC 2.7.1.196, 2.7.1.205]
* ptcB (SCIM_0217): cellobiose-specific PTS system components IIB [K02760; EC 2.7.1.196, 2.7.1.205]
* SCIM_1307: cellobiose-specific PTS system IIC component homolog [K02761]
* SCIM_0942: cellobiose-specific PTS system IIC component [K02761]
* SCIM_0521: lactose/cellobiose specific PTS system IIC subunit homolog [K02761]
* SCIM_0561: cellobiose-specific PTS system IIC component [K02761]
* SCIM_0214: cellobiose-specific PTS system component IIC homolog [K02761]
* SCIM_0049: mannose-specific PTS system IIA component [K02793; EC 2.7.1.191]
* manL (SCIM_0288): mannose-specific PTS system EIIAB component [K02794; EC 2.7.1.191]
* SCIM_0047: mannose-specific PTS system IIC component homolog [K02795]
* manM (SCIM_0287): mannose-specific PTS system IIC component [K02795]
* SCIM_1458: mannose-specific PTS system IIC component [K02795]
* SCIM_0048: mannose-specific PTS system IID component [K02796]
* manN (SCIM_0286): mannose-specific PTS system component IID [K02796]
* SCIM_1355: PTS system IIA component [K02744; EC 2.7.1.-]
* SCIM_1460: mannose-specific PTS system IIA component [K02744; EC 2.7.1.-]
* SCIM_1353: PTS system IIB component [K02745; EC 2.7.1.-]
* SCIM_1352: PTS system IIC component [K02746]
* SCIM_1351: N-acetylgalactosamine-specific PTS system IID component [K02747]
* SCIM_1148: sugar-specific PTS system EII component [K20112; EC 2.7.1.204]
* SCIM_1147: galactitol-specific PTS system IIB component [K20113; EC 2.7.1.204]
* SCIM_1146: sugar-specific PTS system EII component [K20114]
* SCIM_1484: sugar-specific PTS system EII component [K02821; EC 2.7.1.194]
* SCIM_1485: ascorbate-specific PTS system enzyme IIC [K03475]
* fruA (SCIM_1087): fructose specific PTS system IIABC components [K02770; EC 2.7.1.202]
* fruB (SCIM_1088): 1-phosphofructokinase [K00882; EC 2.7.1.56]

The pathway described above: Phosphotransferase system (PTS) - Streptococcus intermedius JTH08
KEGG pathway sie02060
Class: Environmental Information Processing > Membrane transport
